Coenzyme A biosynthesis in Natrinema saccharevitans

Class: Cofactor biosynthesis. Proteins placed by automatic annotation (unreviewed entries).

Sub-pathway: CoA from (R)-pantothenate
Step 3 of 5: phosphopantothenoylcysteine decarboxylase (EC 4.1.1.36); phosphopantothenate--cysteine ligase (CTP) (EC 6.3.2.5). Genes: coaBC (A6E15_12090, A0A1S8AXW9)
  N-[(R)-4-phosphopantothenoyl]-L-cysteine + H(+) = (R)-4'-phosphopantetheine + CO2 [RHEA:16793]
  (R)-4'-phosphopantothenate + L-cysteine + CTP = N-[(R)-4-phosphopantothenoyl]-L-cysteine + CMP + diphosphate + H(+) [RHEA:19397]
Step 4 of 5: pantetheine-phosphate adenylyltransferase (EC 2.7.7.3). Genes: coaD (A6E15_04895, A0A1S8ATZ9)
  (R)-4'-phosphopantetheine + ATP + H(+) = 3'-dephospho-CoA + diphosphate [RHEA:19801]

Not placed at a step:
Member: 3-methyl-2-oxobutanoate hydroxymethyltransferase (EC 2.1.2.11). Genes: panB (A6E15_07475, A0A1S8B1E3)
  (6R)-5,10-methylene-5,6,7,8-tetrahydrofolate + 3-methyl-2-oxobutanoate + H2O = 2-dehydropantoate + (6S)-5,6,7,8-tetrahydrofolate [RHEA:11824]
Member: 2-dehydropantoate 2-reductase (EC 1.1.1.169). Genes: A6E15_15725 (A0A1S8B004)
  (R)-pantoate + NADP(+) = 2-dehydropantoate + NADPH + H(+) [RHEA:16233]
  (R)-pantoate + NAD(+) = 2-dehydropantoate + NADH + H(+) [RHEA:61292]
Member: aspartate 1-decarboxylase (EC 4.1.1.11). Genes: mfnA (A6E15_13470, A0A1S8AZI1)
  L-aspartate + H(+) = beta-alanine + CO2 [RHEA:19497]
Member: 4-phosphopantoate--beta-alanine ligase (EC 6.3.2.36). Genes: A6E15_03630 (A0A1S8AUQ8)
  (R)-4-phosphopantoate + beta-alanine + ATP = (R)-4'-phosphopantothenate + AMP + diphosphate + H(+) [RHEA:27930]
Member: pantoate kinase (EC 2.7.1.169). Genes: A6E15_03620 (A0A1S8ATY4)
  (R)-pantoate + ATP = (R)-4-phosphopantoate + ADP + H(+) [RHEA:28246]
Member: GTP-dependent dephospho-CoA kinase (EC 2.7.1.237). Genes: A6E15_01555 (A0A1S8ASQ9)
  3'-dephospho-CoA + GTP = GDP + CoA + H(+) [RHEA:61156]
